Organism: Homo sapiens
Evidence: text mining, prediction, high-throughput screens or automatic expansion of pathway diagrams; not curated as such by hand

Text-mined or predicted regulation:
1. SPI1 (Transcription factor PU.1) induces transcription of [this gene product] [ExTRI; PMID 24639354]
2. Transcription factors without a cited paper, each regulates transcription of [this gene product]: FOS, FOXA1, MITF, TAL1 [PAZAR, DoRothEA confidence D]; POU2F2 [RegNetwork, TRED, DoRothEA confidence D]

Target: MS4A2
Identifier: Q01362
Protein name: High affinity immunoglobulin epsilon receptor subunit beta